# Riboflavin metabolism - Novosphingobium aeonii I1
KEGG pathway naeo00740
Organism: Novosphingobium aeonii I1 (Prokaryotes > Bacteria > Alphaproteobacteria > Sphingomonadales)
Genes are placed on KEGG's reference pathway by orthology. The organism may not use every step.
Only part of this genome's gene assignments is listed here.
Class: Metabolism > Metabolism of cofactors and vitamins

Reactions
GTP => 2,5-Diamino-6-(5-phospho-D-ribosylamino)pyrimidin-4(3H)-one. GTP + 4 H2O <=> Formate + 2,5-Diamino-6-(5-phospho-D-ribosylamino)pyrimidin-4(3H)-one + 2 Orthophosphate (R00425, EC 3.5.4.25). Catalysed by 3,4-dihydroxy 2-butanone 4-phosphate synthase / GTP cyclohydrolase II: ribB (ACLIMP_10605).
D-Ribulose 5-phosphate => L-3,4-Dihydroxybutan-2-one 4-phosphate. D-Ribulose 5-phosphate <=> L-3,4-Dihydroxybutan-2-one 4-phosphate + Formate (R07281, EC 4.1.99.12). Catalysed by 3,4-dihydroxy 2-butanone 4-phosphate synthase / GTP cyclohydrolase II: ribB.
